One subsystem of Gut microbiome atlas model msp_0443, a genome-scale metabolic model of unclassified Parabacteroides (metagenomic species pangenome msp_0443): 6 reactions.
The model file names no subsystems; reactions are grouped by the subsystem or pathway that their identifiers have in BiGG, VMH, KEGG or MetaCyc, so a group may be only a fragment of its pathway.

reaction | equation | compartment | EC | gene rule | PMID
5alpha-pregnane-3,20-dione:NADP+ 5-oxidoreductase | NADPH + H+ + Progesterone → NADP + 5alpha-Pregnane-3,20-dione | cytosol | 1.3.1.30 | - | -
3beta-Hydroxyandrost-5-en-17-one 3-sulfate sulfohydrolase | H2O + Dehydroepiandrosterone sulfate → Sulfate + H+ + DHA | cytosol | 3.1.6.2 | - | -
Cholesterol-sulfate sulfohydrolase | Sulfate + Cholesterol ⇌ H2O + Cholesterol sulfate | cytosol | 3.1.6.2 | - | -
Pregnenolone-sulfate sulfohydrolase | Sulfate + Pregnenolone ⇌ H2O + Pregnenolone sulfate | cytosol | 3.1.6.2 | - | -
Estrone 3-sulfate sulfohydrolase | H2O + Estrone 3-sulfate → Sulfate + H+ + Estrone | cytosol | 3.1.6.1 | - | -
5alpha-Dihydrodeoxycorticosterone:NADP+ 5-oxidoreductase | NADPH + H+ + DOC ⇌ NADP + Allopregnane-21-ol-3,20-dione | cytosol | 1.3.1.30 | - | -

Subsystem: Steroid hormone biosynthesis